TH9
Organism: Arabidopsis thaliana

Ligands in cell-cell communication lists:
QSOX2 (Sulfhydryl oxidase 2): listed by PlantPhoneDB; from STRING